Organism: Microvirga mediterraneensis. Proteins placed by automatic annotation (unreviewed entries).

Member: glutathione gamma-glutamate hydrolase (EC 3.4.19.13); gamma-glutamyltransferase (EC 2.3.2.2). Genes: ggt (H0S73_07270, A0A838BK65)
  glutathione + H2O = L-cysteinylglycine + L-glutamate [RHEA:28807]
  an N-terminal (5-L-glutamyl)-[peptide] + an alpha-amino acid = 5-L-glutamyl amino acid + an N-terminal L-alpha-aminoacyl-[peptide] [RHEA:23904]
  an S-substituted glutathione + H2O = an S-substituted L-cysteinylglycine + L-glutamate [RHEA:59468]

Pathway: glutathione metabolism (sulfur metabolism) in Microvirga mediterraneensis.
